Organism: Lacticaseibacillus saniviri JCM 17471 = DSM 24301. Proteins placed by automatic annotation (unreviewed entries).

Sub-pathway: (S)-lactate from pyruvate
Step 1 of 1: L-lactate dehydrogenase (EC 1.1.1.27). Genes: ldh (IV56_GL000370, A0A0R2MXU6)
  (S)-lactate + NAD(+) = pyruvate + NADH + H(+) [RHEA:23444]

Pathway: pyruvate fermentation to lactate (fermentation) in Lacticaseibacillus saniviri JCM 17471 = DSM 24301.
